# Galactose metabolism - Thermotomaculum hydrothermale
KEGG pathway thyd00052
Organism: Thermotomaculum hydrothermale (Prokaryotes > Bacteria > Acidobacteriota > Thermotomaculum)
Projected from a reference pathway through KEGG orthologs, so not all of it need apply to this organism.
Class: Metabolism > Carbohydrate metabolism

UDP-Galf biosynthesis, UDP-Glc => UDP-Galf (module M01004, complete in this genome):
1) UDP-glucose <=> UDP-alpha-D-galactose (R00291, EC 5.1.3.2). Catalysed by UDP-glucose 4-epimerase: galE (TTHT_1770).
2) UDP-alpha-D-galactose <=> UDP-alpha-D-galactofuranose (R00505, EC 5.4.99.9). Catalysed by UDP-galactopyranose mutase: glf (TTHT_1948).

Further reactions:
- alpha-D-Galactose 1-phosphate + UDP-glucose <=> UDP-alpha-D-galactose + D-Glucose 1-phosphate. UDP-glucose + alpha-D-Galactose 1-phosphate <=> D-Glucose 1-phosphate + UDP-alpha-D-galactose (R00955, EC 2.7.7.12). Catalysed by UDPglucose--hexose-1-phosphate uridylyltransferase: galT (TTHT_0192).
- D-Tagatose 6-phosphate <=> D-Tagatose 1,6-bisphosphate. D-Tagatose 6-phosphate + ATP <=> D-Tagatose 1,6-bisphosphate + ADP (R03236, EC 2.7.1.11). Catalysed by ATP-dependent phosphofructokinase / diphosphate-dependent phosphofructokinase: pfkA (TTHT_0690).
- alpha-D-Glucose <=> alpha-D-Glucose 6-phosphate. ATP + alpha-D-Glucose <=> ADP + alpha-D-Glucose 6-phosphate (R01786, EC 2.7.1.2). Catalysed by glucokinase: glk (TTHT_1736).
- D-Glucose 1-phosphate <=> UDP-glucose. UTP + D-Glucose 1-phosphate <=> Diphosphate + UDP-glucose (R00289, EC 2.7.7.9). Catalysed by UTP--glucose-1-phosphate uridylyltransferase: galU (TTHT_0366).
- D-Glucose 1-phosphate <=> alpha-D-Glucose 6-phosphate (R00959, EC 5.4.2.2). Catalysed by phosphomannomutase / phosphoglucomutase: TTHT_0022.

Modules complete in this genome:
- UDP-Galf biosynthesis, UDP-Glc => UDP-Galf (M01004)
